One subsystem of EMBL GEMs Bacillus daliensis CGMCC 1 10369, a genome-scale metabolic model of Bacillus daliensis CGMCC 1 10369: 6 reactions and 7 genes.
The model file names no subsystems; reactions are grouped by the subsystem or pathway that their identifiers have in BiGG, VMH, KEGG or MetaCyc, so a group may be only a fragment of its pathway.

reaction | equation | compartment | EC | gene rule | PMID
Acyl Carrier Protein Synthase | CoA + H2O => 2 H+ + Pantetheine 4'-phosphate + Adenosine 3',5'-bisphosphate | cytosol | 3.6.1.- | WP_090840932.1 | -
Futalosine synthase | Chorismate + H+ + IMP + Phosphoenolpyruvate => CO2 + 2 Phosphate + Pyruvate + Futalosine | cytosol | - | WP_090840484.1 | -
Futalosine hydrolase | H2O + Futalosine => Hypoxanthine + De-hypoxanthine futalosine | cytosol | 3.2.2.26 | WP_090843498.1 | -
Dehypoxanthinylfutalosine cyclase | 2 S-Adenosyl-L-methionine + 2 Flavodoxin reduced + De-hypoxanthine futalosine => 2 5'-Deoxyadenosine + 2 Flavodoxin semi oxidized + 2 L-Methionine + Cyclic de-hypoxanthine futalosine | cytosol | - | WP_090841228.1 or WP_090843881.1 | -
1,4-dihydroxy-6-naphthoate synthase | Cyclic de-hypoxanthine futalosine => 1,4-Dihydroxy-2-naphthoate + D-Glyceraldehyde | cytosol | - | WP_090843499.1 | -
Phosphopantothenate-cysteine ligase | D-4'-Phosphopantothenate + CTP + L-Cysteine => N-((R)-4-Phosphopantothenoyl)-L-cysteine + CDP + H+ + Phosphate | cytosol | 6.3.2.5 | WP_090839847.1 | -

Subsystem: Vitamins and Cofactor Biosynthesis